Organism: Durio zibethinus
Source: MapMan bin assignment (PLAZA 5.0)

Genes assigned to this bin (1):
- Duzib084G1093

MapMan bin: Protein homeostasis > protein quality control > ER Quality Control (ERQC) machinery > calnexin/calreticulin chaperone system > alpha-1,2 exomannosidase (MNL)
Identifier: 19.1.1.1.4
Parent bin: Protein homeostasis > protein quality control > ER Quality Control (ERQC) machinery > calnexin/calreticulin chaperone system
